UDP-N-acetyl-alpha-D-glucosamine biosynthesis in Acidianus manzaensis

Class: Nucleotide-sugar biosynthesis. Proteins placed by automatic annotation (unreviewed entries).

Sub-pathway: UDP-N-acetyl-alpha-D-glucosamine from N-acetyl-alpha-D-glucosamine 1-phosphate
Step 1 of 1: UDP-N-acetylglucosamine diphosphorylase (EC 2.7.7.23); glucosamine-1-phosphate N-acetyltransferase (EC 2.3.1.157). Genes: B6F84_07610 (A0A1W6K057)
  N-acetyl-alpha-D-glucosamine 1-phosphate + UTP + H(+) = UDP-N-acetyl-alpha-D-glucosamine + diphosphate [RHEA:13509]
  alpha-D-glucosamine 1-phosphate + acetyl-CoA = N-acetyl-alpha-D-glucosamine 1-phosphate + CoA + H(+) [RHEA:13725]

Not placed at a step:
Other members. Genes: B6F84_00475 (A0A1W6JWL8)
